# Alanine, aspartate and glutamate metabolism - Limosilactobacillus allomucosae
KEGG pathway lalo00250
Organism: Limosilactobacillus allomucosae (Prokaryotes > Bacteria > Bacilli > Limosilactobacillus)
Derived from the reference map by orthology, which does not show that the pathway is active here.
Only part of this genome's gene assignments is listed here.
Class: Metabolism > Amino acid metabolism

[Reactions]
L-Glutamate => L-Glutamine. ATP + L-Glutamate + Ammonia <=> ADP + Orthophosphate + L-Glutamine (R00253, EC 6.3.1.2). Catalysed by glutamine synthetase: glnA (ABC765_07795).
L-Glutamine => Ammonia + L-Glutamate. L-Glutamine + H2O <=> L-Glutamate + Ammonia (R00256, EC 3.5.1.2). Catalysed by phosphoribosylformylglycinamidine synthase subunit PurQ / glutaminase: purQ (ABC765_00625).
L-Glutamine => D-Glucosamine 6-phosphate. L-Glutamine + D-Fructose 6-phosphate <=> L-Glutamate + D-Glucosamine 6-phosphate (R00768, EC 2.6.1.16). Catalysed by glutamine---fructose-6-phosphate transaminase (isomerizing): glmS (ABC765_01935).
L-Glutamine => 5-Phosphoribosylamine. 5-Phosphoribosylamine + Diphosphate + L-Glutamate <=> L-Glutamine + 5-Phospho-alpha-D-ribose 1-diphosphate + H2O (R01072, EC 2.4.2.14). Catalysed by amidophosphoribosyltransferase: purF (ABC765_00635).
L-Aspartate => L-Asparagine. ATP + L-Aspartate + Ammonia <=> AMP + Diphosphate + L-Asparagine (R00483, EC 6.3.1.1). Catalysed by aspartate--ammonia ligase: asnA (ABC765_06450).
L-Aspartate <=> L-Asparagine. ATP + L-Aspartate + L-Glutamine + H2O <=> AMP + Diphosphate + L-Asparagine + L-Glutamate (R00578, EC 6.3.5.4). Catalysed by asparagine synthase (glutamine-hydrolysing): asnB (ABC765_09095), asnB (ABC765_10970).
N6-(1,2-Dicarboxyethyl)-AMP => Fumarate. N6-(1,2-Dicarboxyethyl)-AMP <=> Fumarate + AMP (R01083, EC 4.3.2.2). Catalysed by adenylosuccinate lyase: purB (ABC765_00610).
N-(L-Arginino)succinate => Fumarate. N-(L-Arginino)succinate <=> Fumarate + L-Arginine (R01086, EC 4.3.2.1). Catalysed by argininosuccinate lyase: argH (ABC765_00130).
